Organism: Streptomyces mimosae. Proteins placed by automatic annotation (unreviewed entries).

Sub-pathway: D-glyceraldehyde 3-phosphate and glycerone phosphate from D-glucose
Step 2 of 4: glucose-6-phosphate isomerase (EC 5.3.1.9). Genes: pgi (FH607_006070, A0A5N6AME9)
  alpha-D-glucose 6-phosphate = beta-D-fructose 6-phosphate [RHEA:11816]
Step 3 of 4: 6-phosphofructokinase (EC 2.7.1.11). Genes: pfkA (FH607_015195, A0A5N6A7G3)
  beta-D-fructose 6-phosphate + ATP = beta-D-fructose 1,6-bisphosphate + ADP + H(+) [RHEA:16109]
Step 4 of 4: fructose-bisphosphate aldolase (EC 4.1.2.13). Genes: fbaA (FH607_023905, A0A5N5ZZ49)
  beta-D-fructose 1,6-bisphosphate = D-glyceraldehyde 3-phosphate + dihydroxyacetone phosphate [RHEA:14729]

Sub-pathway: D-glyceraldehyde 3-phosphate from glycerone phosphate
Step 1 of 1: triose-phosphate isomerase (EC 5.3.1.1). Genes: tpiA (FH607_006055, A0A5N6AKP6)
  D-glyceraldehyde 3-phosphate = dihydroxyacetone phosphate [RHEA:18585]

Sub-pathway: pyruvate from D-glyceraldehyde 3-phosphate
Step 2 of 5: phosphoglycerate kinase (EC 2.7.2.3). Genes: pgk (FH607_006050, A0A5N6AJE3)
  (2R)-3-phosphoglycerate + ATP = (2R)-3-phospho-glyceroyl phosphate + ADP [RHEA:14801]
Step 3 of 5: phosphoglycerate mutase (2,3-diphosphoglycerate-dependent) (EC 5.4.2.11); phosphoglycerate mutase (2,3-diphosphoglycerate-independent) (EC 5.4.2.12). Genes: gpmA (FH607_008940, A0A5N6AEE1)
  (2R)-2-phosphoglycerate = (2R)-3-phosphoglycerate [RHEA:15901]
Step 4 of 5: phosphopyruvate hydratase (EC 4.2.1.11). Genes: eno (FH607_027720, A0A5N5ZUI3), eno (FH607_000995, A0A5N6AS65)
  (2R)-2-phosphoglycerate = phosphoenolpyruvate + H2O [RHEA:10164]
Step 5 of 5: pyruvate kinase (EC 2.7.1.40). Genes: pyk (FH607_015180, A0A5N6AAR8), pyk (FH607_005850, A0A5N6AM20)
  pyruvate + ATP = phosphoenolpyruvate + ADP + H(+) [RHEA:18157]

Pathway: glycolysis (carbohydrate degradation) in Streptomyces mimosae.
